DTTP biosynthesis in Dromaius novaehollandiae

Class: Pyrimidine metabolism. Proteins placed by automatic annotation (unreviewed entries).

Member: thymidylate synthase (EC 2.1.1.45). Genes: TYMS (A0A8C4JDI5)
  dUMP + (6R)-5,10-methylene-5,6,7,8-tetrahydrofolate = 7,8-dihydrofolate + dTMP [RHEA:12104]
